MapMan bin: Chromatin organisation > chromatin remodeling complexes > ATPase core components > Snf2-like group > Alc chromatin remodeling factor
Species: Arabidopsis thaliana
Database: MapMan bin assignment (Mercator4 X4, Ensembl Plants 39)
Identifier: 12.4.1.1.1
Parent bin: Chromatin organisation > chromatin remodeling complexes > ATPase core components > Snf2-like group

Genes assigned to this bin (1):
- ASG3 (SNF2 domain-containing protein / helicase domain-containing protein)
